RNA processing > RNA splicing > U2-type-intron-specific major spliceosome > U2 small nuclear ribonucleoprotein particle (snRNP) > U2AF pre-RNA splicing auxiliary factor complex
Arabidopsis thaliana, MapMan bin assignment (Mercator4 X4, Ensembl Plants 39)

Identifier: 16.4.1.2.11
Parent bin: RNA processing > RNA splicing > U2-type-intron-specific major spliceosome > U2 small nuclear ribonucleoprotein particle (snRNP)
Child terms with annotated genes: RNA processing > RNA splicing > U2-type-intron-specific major spliceosome > U2 small nuclear ribonucleoprotein particle (snRNP) > U2AF pre-RNA splicing auxiliary factor complex > large subunit (1); RNA processing > RNA splicing > U2-type-intron-specific major spliceosome > U2 small nuclear ribonucleoprotein particle (snRNP) > U2AF pre-RNA splicing auxiliary factor complex > small subunit (2)

RNA processing > RNA splicing > U2-type-intron-specific major spliceosome > U2 small nuclear ribonucleoprotein particle (snRNP) > U2AF pre-RNA splicing auxiliary factor complex > large subunit (1):
ATU2AF65A

RNA processing > RNA splicing > U2-type-intron-specific major spliceosome > U2 small nuclear ribonucleoprotein particle (snRNP) > U2AF pre-RNA splicing auxiliary factor complex > small subunit (2):
ATU2AF35A, U2AF35B
